Ubiquinone and other terpenoid-quinone biosynthesis - Campylobacter insulaenigrae
KEGG pathway cis00130
Organism: Campylobacter insulaenigrae (Prokaryotes > Bacteria > Campylobacterota > Campylobacter)
The steps and any description are KEGG's general ones. This genome's genes are matched to them by orthology.
Class: Metabolism > Metabolism of cofactors and vitamins

Ubiquinone (UQ), also called coenzyme Q, and plastoquinone (PQ) are electron carriers in oxidative phosphorylation and photosynthesis, respectively. The quinoid nucleus of ubiquinone is derived from the shikimate pathway; 4-hydroxybenzoate is directly formed from chorismate in bacteria, while it can be formed from either chorismate or tyrosine in yeast. The following biosynthesis of terpenoid moiety involves reactions of prenylation, decarboxylation, and three hydroxylations alternating with three methylations. The order of these reactions are somewhat different between bacteria and yeast. Phylloquinone (vitamin K1), menaquinone (vitamin K2), and tocopherol (vitamin E) are fat-soluble vitamins. Phylloquinone is a compound present in all photosynthetic plants serving as a cofactor for photosystem I-mediated electron transport. Menaquinone is an obligatory component of the electron-transfer pathway in bacteria.

Menaquinone biosynthesis, modified futalosine pathway (module M00931, complete in this genome):
(1) Chorismate => 3-[(1-Carboxyvinyl)oxy]benzoate. Chorismate <=> 3-[(1-Carboxyvinyl)oxy]benzoate + H2O (R10666, EC 4.2.1.151). Catalysed by chorismate dehydratase: mqnA2 (CINS_1254).
(2) 3-[(1-Carboxyvinyl)oxy]benzoate => 6-Amino-6-deoxyfutalosine. S-Adenosyl-L-methionine + 3-[(1-Carboxyvinyl)oxy]benzoate + H2O <=> 6-Amino-6-deoxyfutalosine + L-Methionine + HCO3- (R10667, EC 2.5.1.120). Catalysed by aminodeoxyfutalosine synthase: CINS_0406.
(3) 6-Amino-6-deoxyfutalosine => Dehypoxanthine futalosine. 6-Amino-6-deoxyfutalosine + H2O <=> Dehypoxanthine futalosine + Adenine (R10668, EC 3.2.2.30). Catalysed by adenosylhomocysteine/aminodeoxyfutalosine nucleosidase: pfs (CINS_0195).
(4) Dehypoxanthine futalosine => Cyclic dehypoxanthine futalosine. Dehypoxanthine futalosine + S-Adenosyl-L-methionine <=> Cyclic dehypoxanthine futalosine + 5'-Deoxyadenosine + L-Methionine (R08588, EC 1.21.98.1). Catalysed by cyclic dehypoxanthinyl futalosine synthase: mqnC (CINS_0666).
(5) Cyclic dehypoxanthine futalosine => 1,4-Dihydroxy-6-naphthoate. Cyclic dehypoxanthine futalosine <=> 1,4-Dihydroxy-6-naphthoate + Glycerone (R08589, EC 4.1.99.29). Catalysed by 5,8-dihydroxy-2-naphthoate synthase: mqnD (CINS_0142).

Further reactions:
* 4-Hydroxybenzoate + all-trans-Polyprenyl diphosphate => 4-Hydroxy-3-polyprenylbenzoate. all-trans-Polyprenyl diphosphate + 4-Hydroxybenzoate <=> 4-Hydroxy-3-polyprenylbenzoate + Diphosphate (R05000, EC 2.5.1.39). Catalysed by 4-hydroxybenzoate polyprenyltransferase: ubiA (CINS_1373).
* 2-Methoxy-6-all-trans-polyprenyl-1,4-benzoquinol => 5-Methoxy-2-methyl-3-(all-trans-polyprenyl)benzene-1,4-diol. S-Adenosyl-L-methionine + 2-Methoxy-6-all-trans-polyprenyl-1,4-benzoquinol <=> S-Adenosyl-L-homocysteine + 5-Methoxy-2-methyl-3-(all-trans-polyprenyl)benzene-1,4-diol (R09737, EC 2.1.1.201). Catalysed by demethylmenaquinone methyltransferase / 2-methoxy-6-polyprenyl-1,4-benzoquinol methylase: ubiE (CINS_1300).
* Demethylmenaquinol => Menaquinol. Demethylmenaquinol + S-Adenosyl-L-methionine <=> Menaquinol + S-Adenosyl-L-homocysteine (R09736, EC 2.1.1.163). Catalysed by demethylmenaquinone methyltransferase / 2-methoxy-6-polyprenyl-1,4-benzoquinol methylase: ubiE.
* 4-Hydroxy-3-polyprenylbenzoate => 2-Polyprenylphenol. 2-Polyprenylphenol + CO2 <=> 4-Hydroxy-3-polyprenylbenzoate (R04985, EC 4.1.1.98). Catalysed by 4-hydroxy-3-polyprenylbenzoate decarboxylase: menA (CINS_0741); flavin prenyltransferase: ubiX (CINS_0718).
* 6-Amino-6-deoxyfutalosine => Futalosine. 6-Amino-6-deoxyfutalosine + H2O <=> Futalosine + Ammonia (R10695, EC 3.5.4.40). Catalysed by aminodeoxyfutalosine deaminase: CINS_0221.
* 2-Polyprenyl-6-methoxy-1,4-benzoquinone + S-Adenosyl-L-methionine <=> 2-Polyprenyl-3-methyl-6-methoxy-1,4-benzoquinone + S-Adenosyl-L-homocysteine (R08774). Catalysed by demethylmenaquinone methyltransferase / 2-methoxy-6-polyprenyl-1,4-benzoquinol methylase: ubiE.

Modules complete in this genome:
* Menaquinone biosynthesis, modified futalosine pathway (M00931)
